Pathway: Fatty acid biosynthesis - Liquorilactobacillus hordei
KEGG pathway lhw00061
Organism: Liquorilactobacillus hordei (Prokaryotes > Bacteria > Bacilli > Liquorilactobacillus)
Genes are placed on KEGG's reference pathway by orthology. The organism may not use every step.
Class: Metabolism > Lipid metabolism

[Fatty acid biosynthesis, elongation (module M00083, complete in this genome)]
(1) Acetyl-[acyl-carrier protein] + Malonyl-[acyl-carrier protein] => Acetoacetyl-[acp]. Acetyl-[acyl-carrier protein] + Malonyl-[acyl-carrier protein] <=> Acetoacetyl-[acp] + CO2 + Acyl-carrier protein (R04355, EC 2.3.1.179). Catalysed by 3-oxoacyl-[acyl-carrier-protein] synthase II: BSQ49_03615.
(2) Acetoacetyl-[acp] <=> (3R)-3-Hydroxybutanoyl-[acyl-carrier protein]. (3R)-3-Hydroxybutanoyl-[acyl-carrier protein] + NADP+ <=> Acetoacetyl-[acp] + NADPH + H+ (R04533, EC 1.1.1.100). Catalysed by 3-oxoacyl-[acyl-carrier protein] reductase: BSQ49_03350, BSQ49_03610.
(3) (3R)-3-Hydroxybutanoyl-[acyl-carrier protein] <=> But-2-enoyl-[acyl-carrier protein]. (3R)-3-Hydroxybutanoyl-[acyl-carrier protein] <=> But-2-enoyl-[acyl-carrier protein] + H2O (R04428, EC 4.2.1.59). Catalysed by 3-hydroxyacyl-[acyl-carrier-protein] dehydratase: BSQ49_03585, BSQ49_03625.
(4) But-2-enoyl-[acyl-carrier protein] <=> Butyryl-[acp]. Butyryl-[acp] + NAD+ <=> But-2-enoyl-[acyl-carrier protein] + NADH + H+ (R04429, EC 1.3.1.9). Catalysed by enoyl-[acyl-carrier protein] reductase I: BSQ49_03645. Alternatively: Butyryl-[acp] + NADP+ <=> But-2-enoyl-[acyl-carrier protein] + NADPH + H+ (R04430, EC 1.3.1.10). Catalysed by enoyl-[acyl-carrier protein] reductase I: BSQ49_03645.
(5) Butyryl-[acp] + Malonyl-[acyl-carrier protein] => 3-Oxohexanoyl-[acp]. Butyryl-[acp] + Malonyl-[acyl-carrier protein] <=> 3-Oxohexanoyl-[acp] + CO2 + Acyl-carrier protein (R04952, EC 2.3.1.179). Catalysed by 3-oxoacyl-[acyl-carrier-protein] synthase II: BSQ49_03615.
(6) 3-Oxohexanoyl-[acp] <=> (3R)-3-Hydroxyhexanoyl-[acyl-carrier protein]. (3R)-3-Hydroxyhexanoyl-[acyl-carrier protein] + NADP+ <=> 3-Oxohexanoyl-[acp] + NADPH + H+ (R04953, EC 1.1.1.100). Catalysed by 3-oxoacyl-[acyl-carrier protein] reductase: BSQ49_03350, BSQ49_03610.
(7) (3R)-3-Hydroxyhexanoyl-[acyl-carrier protein] <=> trans-Hex-2-enoyl-[acp]. (3R)-3-Hydroxyhexanoyl-[acyl-carrier protein] <=> trans-Hex-2-enoyl-[acp] + H2O (R04954, EC 4.2.1.59). Catalysed by 3-hydroxyacyl-[acyl-carrier-protein] dehydratase: BSQ49_03585, BSQ49_03625.
(8) trans-Hex-2-enoyl-[acp] <=> Hexanoyl-[acp]. Hexanoyl-[acp] + NAD+ <=> trans-Hex-2-enoyl-[acp] + NADH + H+ (R04955, EC 1.3.1.9). Catalysed by enoyl-[acyl-carrier protein] reductase I: BSQ49_03645. Alternatively: Hexanoyl-[acp] + NADP+ <=> trans-Hex-2-enoyl-[acp] + NADPH + H+ (R04956, EC 1.3.1.10). Catalysed by enoyl-[acyl-carrier protein] reductase I: BSQ49_03645.
(9) Hexanoyl-[acp] + Malonyl-[acyl-carrier protein] => 3-Oxooctanoyl-[acp]. Hexanoyl-[acp] + Malonyl-[acyl-carrier protein] <=> 3-Oxooctanoyl-[acp] + CO2 + Acyl-carrier protein (R04957, EC 2.3.1.179). Catalysed by 3-oxoacyl-[acyl-carrier-protein] synthase II: BSQ49_03615.
(10) 3-Oxooctanoyl-[acp] <=> (3R)-3-Hydroxyoctanoyl-[acyl-carrier protein]. (3R)-3-Hydroxyoctanoyl-[acyl-carrier protein] + NADP+ <=> 3-Oxooctanoyl-[acp] + NADPH + H+ (R04536, EC 1.1.1.100). Catalysed by 3-oxoacyl-[acyl-carrier protein] reductase: BSQ49_03350, BSQ49_03610.
(11) (3R)-3-Hydroxyoctanoyl-[acyl-carrier protein] <=> trans-Oct-2-enoyl-[acp]. (3R)-3-Hydroxyoctanoyl-[acyl-carrier protein] <=> trans-Oct-2-enoyl-[acp] + H2O (R04537, EC 4.2.1.59). Catalysed by 3-hydroxyacyl-[acyl-carrier-protein] dehydratase: BSQ49_03585, BSQ49_03625.
(12) trans-Oct-2-enoyl-[acp] <=> Octanoyl-[acp]. Octanoyl-[acp] + NAD+ <=> trans-Oct-2-enoyl-[acp] + NADH + H+ (R04958, EC 1.3.1.9). Catalysed by enoyl-[acyl-carrier protein] reductase I: BSQ49_03645. Alternatively: Octanoyl-[acp] + NADP+ <=> trans-Oct-2-enoyl-[acp] + NADPH + H+ (R04959, EC 1.3.1.10). Catalysed by enoyl-[acyl-carrier protein] reductase I: BSQ49_03645.
(13) Octanoyl-[acp] + Malonyl-[acyl-carrier protein] => 3-Oxodecanoyl-[acp]. Octanoyl-[acp] + Malonyl-[acyl-carrier protein] <=> 3-Oxodecanoyl-[acp] + CO2 + Acyl-carrier protein (R04960, EC 2.3.1.179). Catalysed by 3-oxoacyl-[acyl-carrier-protein] synthase II: BSQ49_03615.
(14) 3-Oxodecanoyl-[acp] <=> (3R)-3-Hydroxydecanoyl-[acyl-carrier protein]. (3R)-3-Hydroxydecanoyl-[acyl-carrier protein] + NADP+ <=> 3-Oxodecanoyl-[acp] + NADPH (R04534, EC 1.1.1.100). Catalysed by 3-oxoacyl-[acyl-carrier protein] reductase: BSQ49_03350, BSQ49_03610.
(15) (3R)-3-Hydroxydecanoyl-[acyl-carrier protein] <=> trans-Dec-2-enoyl-[acp]. (3R)-3-Hydroxydecanoyl-[acyl-carrier protein] <=> trans-Dec-2-enoyl-[acp] + H2O (R04535, EC 4.2.1.59). Catalysed by 3-hydroxyacyl-[acyl-carrier-protein] dehydratase: BSQ49_03585, BSQ49_03625.
(16) trans-Dec-2-enoyl-[acp] <=> Decanoyl-[acp]. Decanoyl-[acp] + NAD+ <=> trans-Dec-2-enoyl-[acp] + NADH + H+ (R04961, EC 1.3.1.9). Catalysed by enoyl-[acyl-carrier protein] reductase I: BSQ49_03645. Alternatively: Decanoyl-[acp] + NADP+ <=> trans-Dec-2-enoyl-[acp] + NADPH + H+ (R04962, EC 1.3.1.10). Catalysed by enoyl-[acyl-carrier protein] reductase I: BSQ49_03645.
(17) Decanoyl-[acp] + Malonyl-[acyl-carrier protein] => 3-Oxododecanoyl-[acp]. Decanoyl-[acp] + Malonyl-[acyl-carrier protein] <=> 3-Oxododecanoyl-[acp] + CO2 + Acyl-carrier protein (R04963, EC 2.3.1.179). Catalysed by 3-oxoacyl-[acyl-carrier-protein] synthase II: BSQ49_03615.
(18) 3-Oxododecanoyl-[acp] <=> (3R)-3-Hydroxydodecanoyl-[acyl-carrier protein]. (3R)-3-Hydroxydodecanoyl-[acyl-carrier protein] + NADP+ <=> 3-Oxododecanoyl-[acp] + NADPH + H+ (R04964, EC 1.1.1.100). Catalysed by 3-oxoacyl-[acyl-carrier protein] reductase: BSQ49_03350, BSQ49_03610.
(19) (3R)-3-Hydroxydodecanoyl-[acyl-carrier protein] <=> trans-Dodec-2-enoyl-[acp]. (3R)-3-Hydroxydodecanoyl-[acyl-carrier protein] <=> trans-Dodec-2-enoyl-[acp] + H2O (R04965, EC 4.2.1.59). Catalysed by 3-hydroxyacyl-[acyl-carrier-protein] dehydratase: BSQ49_03585, BSQ49_03625.
(20) trans-Dodec-2-enoyl-[acp] <=> Dodecanoyl-[acyl-carrier protein]. Dodecanoyl-[acyl-carrier protein] + NAD+ <=> trans-Dodec-2-enoyl-[acp] + NADH + H+ (R04724, EC 1.3.1.9). Catalysed by enoyl-[acyl-carrier protein] reductase I: BSQ49_03645. Alternatively: Dodecanoyl-[acyl-carrier protein] + NADP+ <=> trans-Dodec-2-enoyl-[acp] + NADPH + H+ (R04725, EC 1.3.1.10). Catalysed by enoyl-[acyl-carrier protein] reductase I: BSQ49_03645.
(21) Dodecanoyl-[acyl-carrier protein] + Malonyl-[acyl-carrier protein] => 3-Oxotetradecanoyl-[acp]. Dodecanoyl-[acyl-carrier protein] + Malonyl-[acyl-carrier protein] <=> 3-Oxotetradecanoyl-[acp] + CO2 + Acyl-carrier protein (R04726, EC 2.3.1.179). Catalysed by 3-oxoacyl-[acyl-carrier-protein] synthase II: BSQ49_03615.
(22) 3-Oxotetradecanoyl-[acp] <=> (3R)-3-Hydroxytetradecanoyl-[acyl-carrier protein]. (3R)-3-Hydroxytetradecanoyl-[acyl-carrier protein] + NADP+ <=> 3-Oxotetradecanoyl-[acp] + NADPH + H+ (R04566, EC 1.1.1.100). Catalysed by 3-oxoacyl-[acyl-carrier protein] reductase: BSQ49_03350, BSQ49_03610.
(23) (3R)-3-Hydroxytetradecanoyl-[acyl-carrier protein] <=> trans-Tetradec-2-enoyl-[acp]. (3R)-3-Hydroxytetradecanoyl-[acyl-carrier protein] <=> trans-Tetradec-2-enoyl-[acp] + H2O (R04568, EC 4.2.1.59). Catalysed by 3-hydroxyacyl-[acyl-carrier-protein] dehydratase: BSQ49_03585, BSQ49_03625.
(24) trans-Tetradec-2-enoyl-[acp] <=> Tetradecanoyl-[acp]. Tetradecanoyl-[acp] + NAD+ <=> trans-Tetradec-2-enoyl-[acp] + NADH + H+ (R04966, EC 1.3.1.9). Catalysed by enoyl-[acyl-carrier protein] reductase I: BSQ49_03645. Alternatively: Tetradecanoyl-[acp] + NADP+ <=> trans-Tetradec-2-enoyl-[acp] + NADPH + H+ (R04967, EC 1.3.1.10). Catalysed by enoyl-[acyl-carrier protein] reductase I: BSQ49_03645.
(25) Tetradecanoyl-[acp] + Malonyl-[acyl-carrier protein] => 3-Oxohexadecanoyl-[acp]. Tetradecanoyl-[acp] + Malonyl-[acyl-carrier protein] <=> 3-Oxohexadecanoyl-[acp] + CO2 + Acyl-carrier protein (R04968, EC 2.3.1.179). Catalysed by 3-oxoacyl-[acyl-carrier-protein] synthase II: BSQ49_03615.
(26) 3-Oxohexadecanoyl-[acp] <=> (3R)-3-Hydroxypalmitoyl-[acyl-carrier protein]. (3R)-3-Hydroxypalmitoyl-[acyl-carrier protein] + NADP+ <=> 3-Oxohexadecanoyl-[acp] + NADPH + H+ (R04543, EC 1.1.1.100). Catalysed by 3-oxoacyl-[acyl-carrier protein] reductase: BSQ49_03350, BSQ49_03610.
(27) (3R)-3-Hydroxypalmitoyl-[acyl-carrier protein] <=> trans-Hexadec-2-enoyl-[acp]. (3R)-3-Hydroxypalmitoyl-[acyl-carrier protein] <=> trans-Hexadec-2-enoyl-[acp] + H2O (R04544, EC 4.2.1.59). Catalysed by 3-hydroxyacyl-[acyl-carrier-protein] dehydratase: BSQ49_03585, BSQ49_03625.
(28) trans-Hexadec-2-enoyl-[acp] <=> Hexadecanoyl-[acp]. Hexadecanoyl-[acp] + NAD+ <=> trans-Hexadec-2-enoyl-[acp] + NADH + H+ (R04969, EC 1.3.1.9). Catalysed by enoyl-[acyl-carrier protein] reductase I: BSQ49_03645. Alternatively: Hexadecanoyl-[acp] + NADP+ <=> trans-Hexadec-2-enoyl-[acp] + NADPH + H+ (R04970, EC 1.3.1.10). Catalysed by enoyl-[acyl-carrier protein] reductase I: BSQ49_03645.

[Fatty acid biosynthesis, initiation (module M00082, complete in this genome)]
(1) Acetyl-CoA <=> Malonyl-CoA. ATP + Acetyl-CoA + HCO3- <=> ADP + Orthophosphate + Malonyl-CoA (R00742, EC 6.4.1.2). Catalysed by acetyl-CoA carboxylase, biotin carboxylase subunit: BSQ49_01270, BSQ49_03630; acetyl-CoA carboxylase carboxyl transferase subunit alpha: BSQ49_03640; acetyl-CoA carboxylase carboxyl transferase subunit beta: BSQ49_03635; acetyl-CoA carboxylase biotin carboxyl carrier protein: BSQ49_01275, BSQ49_03620.
(2) Malonyl-CoA => Malonyl-[acyl-carrier protein]. Malonyl-CoA + Acyl-carrier protein <=> CoA + Malonyl-[acyl-carrier protein] (R01626, EC 2.3.1.39). Catalysed by [acyl-carrier-protein] S-malonyltransferase: BSQ49_03605.
(3) From the substrate of step 1: Acetyl-CoA => Acetyl-[acyl-carrier protein]. Reaction R01624. No gene is listed for this step.
(4) Acetyl-[acyl-carrier protein] + Malonyl-[acyl-carrier protein] => Acetoacetyl-[acp]. Reaction R04355 (BSQ49_03615), as in step 1 of module M00083.
* Alternative to steps 3-4: Acetyl-CoA + Malonyl-[acyl-carrier protein] => Acetoacetyl-[acp]. Acetyl-CoA + Malonyl-[acyl-carrier protein] <=> Acetoacetyl-[acp] + CoA + CO2 (R10707, EC 2.3.1.180). Catalysed by 3-oxoacyl-[acyl-carrier-protein] synthase III: BSQ49_02710, BSQ49_03595.

[Further reactions]
* Acyl-[acyl-carrier protein] + Malonyl-[acyl-carrier protein] => 3-Oxoacyl-[acyl-carrier protein]. Acyl-[acyl-carrier protein] + Malonyl-[acyl-carrier protein] <=> 3-Oxoacyl-[acyl-carrier protein] + CO2 + Acyl-carrier protein (R02768, EC 2.3.1.179). Catalysed by 3-oxoacyl-[acyl-carrier-protein] synthase II: BSQ49_03615.
* 3-Oxoacyl-[acyl-carrier protein] <=> (3R)-3-Hydroxyacyl-[acyl-carrier protein]. (3R)-3-Hydroxyacyl-[acyl-carrier protein] + NADP+ <=> 3-Oxoacyl-[acyl-carrier protein] + NADPH + H+ (R02767, EC 1.1.1.100). Catalysed by 3-oxoacyl-[acyl-carrier protein] reductase: BSQ49_03350, BSQ49_03610.
* (3R)-3-Hydroxyacyl-[acyl-carrier protein] <=> trans-2,3-Dehydroacyl-[acyl-carrier protein]. (3R)-3-Hydroxyacyl-[acyl-carrier protein] <=> trans-2,3-Dehydroacyl-[acyl-carrier protein] + H2O (R10208, EC 4.2.1.59). Catalysed by 3-hydroxyacyl-[acyl-carrier-protein] dehydratase: BSQ49_03585, BSQ49_03625.
* trans-2,3-Dehydroacyl-[acyl-carrier protein] <=> Acyl-[acyl-carrier protein]. Acyl-[acyl-carrier protein] + NAD+ <=> trans-2,3-Dehydroacyl-[acyl-carrier protein] + NADH + H+ (R01403, EC 1.3.1.9). Catalysed by enoyl-[acyl-carrier protein] reductase I: BSQ49_03645.
* trans-2,3-Dehydroacyl-[acyl-carrier protein] <=> Acyl-[acyl-carrier protein]. Acyl-[acyl-carrier protein] + NADP+ <=> trans-2,3-Dehydroacyl-[acyl-carrier protein] + NADPH + H+ (R01404, EC 1.3.1.10). Catalysed by enoyl-[acyl-carrier protein] reductase I: BSQ49_03645.
* Hexadecanoyl-[acp] + Malonyl-[acyl-carrier protein] => 3-Oxostearoyl-[acp]. Hexadecanoyl-[acp] + Malonyl-[acyl-carrier protein] <=> 3-Oxostearoyl-[acp] + Acyl-carrier protein + CO2 (R07762, EC 2.3.1.179). Catalysed by 3-oxoacyl-[acyl-carrier-protein] synthase II: BSQ49_03615.
* 3-Oxostearoyl-[acp] <=> (3R)-3-Hydroxyoctadecanoyl-[acyl-carrier protein]. 3-Oxostearoyl-[acp] + NADPH + H+ <=> (3R)-3-Hydroxyoctadecanoyl-[acyl-carrier protein] + NADP+ (R07763, EC 1.1.1.100). Catalysed by 3-oxoacyl-[acyl-carrier protein] reductase: BSQ49_03350, BSQ49_03610.
* (3R)-3-Hydroxyoctadecanoyl-[acyl-carrier protein] <=> (2E)-Octadecenoyl-[acp]. (3R)-3-Hydroxyoctadecanoyl-[acyl-carrier protein] <=> (2E)-Octadecenoyl-[acp] + H2O (R07764, EC 2.3.1.-, 4.2.1.-). Catalysed by 3-hydroxyacyl-[acyl-carrier-protein] dehydratase: BSQ49_03585, BSQ49_03625.
* (2E)-Octadecenoyl-[acp] <=> Octadecanoyl-[acyl-carrier protein]. (2E)-Octadecenoyl-[acp] + NADH + H+ <=> Octadecanoyl-[acyl-carrier protein] + NAD+ (R07765, EC 1.3.1.9). Catalysed by enoyl-[acyl-carrier protein] reductase I: BSQ49_03645.

[Other genes on the map]
* BSQ49_03600: acyl carrier protein [K02078]
* BSQ49_07595: acyl carrier protein [K02078]

[Modules complete in this genome]
* Fatty acid biosynthesis, initiation (M00082)
* Fatty acid biosynthesis, elongation (M00083)
